A KEGG organism pathway
Organism: Rhizobium lentis (Prokaryotes > Bacteria > Alphaproteobacteria > Rhizobium)
Projected from a reference pathway through KEGG orthologs, so not all of it need apply to this organism.

Genes:
* J0663_02140: tRNA-Ile [K14230]
* J0663_04815: tRNA-Met [K14230]
* J0663_05100: tRNA-Met [K14230]
* J0663_06655: tRNA-Met [K14230]
* J0663_08985: tRNA-Met [K14230]
* dnaK (J0663_09415): molecular chaperone DnaK [K04043]
* groL (J0663_12830): chaperonin GroEL [K04077; EC 5.6.1.7]
* groL (J0663_14990): chaperonin GroEL [K04077; EC 5.6.1.7]
* groL (J0663_23495): chaperonin GroEL [K04077; EC 5.6.1.7]
* groL (J0663_24350): chaperonin GroEL [K04077; EC 5.6.1.7]
* J0663_03560: gamma-glutamylcyclotransferase [K07232; EC 4.3.2.7]
* J0663_06960: gamma-glutamylcyclotransferase [K07232; EC 4.3.2.7]
* J0663_29790: gamma-glutamylcyclotransferase [K07232; EC 4.3.2.7]

Name of this pathway: Integrated stress response (ISR) signaling pathway - Rhizobium lentis
KEGG pathway rln04156
Class: Cellular Processes > Cell growth and death
